Pathway: One carbon pool by folate - Xenopus tropicalis (tropical clawed frog)
KEGG pathway xtr00670
Organism: Xenopus tropicalis (tropical clawed frog) (Eukaryotes > Animals > Amphibians > Anura)
Projected from a reference pathway through KEGG orthologs, so not all of it need apply to this organism.
Class: Metabolism > Metabolism of cofactors and vitamins

C1-unit interconversion, eukaryotes (module M00141, complete in this genome)
(1) Tetrahydrofolate <=> 5,10-Methylenetetrahydrofolate. 5,10-Methylenetetrahydrofolate + Glycine + H2O <=> Tetrahydrofolate + L-Serine (R00945, EC 2.1.2.1). Catalysed by glycine hydroxymethyltransferase: shmt2 (493265), shmt1 (548668).
(2) 5,10-Methylenetetrahydrofolate <=> 5,10-Methenyltetrahydrofolate. 5,10-Methylenetetrahydrofolate + NADP+ <=> 5,10-Methenyltetrahydrofolate + NADPH (R01220, EC 1.5.1.5). Catalysed by methylenetetrahydrofolate dehydrogenase (NADP+) / methenyltetrahydrofolate cyclohydrolase / formyltetrahydrofolate synthetase: mthfd1 (493369). Alternatively: 5,10-Methylenetetrahydrofolate + NAD+ <=> 5,10-Methenyltetrahydrofolate + NADH (R01218, EC 1.5.1.15). Catalysed by methylenetetrahydrofolate dehydrogenase(NAD+) / 5,10-methenyltetrahydrofolate cyclohydrolase: mthfd2 (100170462), mthfd2l (100497864).
(3) 5,10-Methenyltetrahydrofolate <=> 10-Formyltetrahydrofolate. 5,10-Methenyltetrahydrofolate + H2O <=> 10-Formyltetrahydrofolate + H+ (R01655, EC 3.5.4.9). Catalysed by methylenetetrahydrofolate dehydrogenase (NADP+) / methenyltetrahydrofolate cyclohydrolase / formyltetrahydrofolate synthetase: mthfd1; methylenetetrahydrofolate dehydrogenase(NAD+) / 5,10-methenyltetrahydrofolate cyclohydrolase: mthfd2, mthfd2l.
(4) 10-Formyltetrahydrofolate <=> Tetrahydrofolate. Tetrahydrofolate + Formate + ATP <=> ADP + Orthophosphate + 10-Formyltetrahydrofolate (R00943, EC 6.3.4.3). Catalysed by methylenetetrahydrofolate dehydrogenase (NADP+) / methenyltetrahydrofolate cyclohydrolase / formyltetrahydrofolate synthetase: mthfd1; monofunctional C1-tetrahydrofolate synthase, mitochondrial: mthfd1l (100145211).

Methionine degradation (module M00035, complete in this genome)
(1) L-Methionine => S-Adenosyl-L-methionine. Orthophosphate + Diphosphate + S-Adenosyl-L-methionine <=> ATP + L-Methionine + H2O (R00177, EC 2.5.1.6). Catalysed by S-adenosylmethionine synthetase: mat1a (100127858), mat2a (395032), mat2b (549582).
(2) S-Adenosyl-L-methionine => S-Adenosyl-L-homocysteine. S-Adenosyl-L-methionine + DNA cytosine <=> S-Adenosyl-L-homocysteine + 5-Methylcytosine in DNA (R04858, EC 2.1.1.37). Catalysed by DNA (cytosine-5)-methyltransferase 1: dnmt1 (100151716); DNA (cytosine-5)-methyltransferase 3: dnmt3al (100492187), dnmt3a (100496503).
(3) S-Adenosyl-L-homocysteine => L-Homocysteine. S-Adenosyl-L-homocysteine + H2O <=> Adenosine + L-Homocysteine (R00192, EC 3.13.2.1). Catalysed by adenosylhomocysteinase: ahcyl1 (100158541), ahcyl2 (549163), ahcy (733486).
(4) L-Serine + L-Homocysteine => L-Cystathionine. L-Serine + L-Homocysteine <=> L-Cystathionine + H2O (R01290, EC 4.2.1.22). Catalysed by cystathionine beta-synthase: cbs (493533).

Betaine biosynthesis, choline => betaine (module M00555, complete in this genome)
(1) Choline => Betaine aldehyde. Choline + Acceptor <=> Betaine aldehyde + Reduced acceptor (R01025, EC 1.1.99.1). Catalysed by choline dehydrogenase: chdh (116410481).
(2) Betaine aldehyde => Betaine. Betaine aldehyde + NAD+ + H2O <=> Betaine + NADH + 2 H+ (R02565, EC 1.2.1.8). Catalysed by aldehyde dehydrogenase family 7 member A1: aldh7a1 (549131). Alternatively: Betaine aldehyde + NADP+ + H2O <=> Betaine + NADPH + 2 H+ (R02566, EC 1.2.1.8). Catalysed by aldehyde dehydrogenase family 7 member A1: aldh7a1.

Betaine metabolism, animals, betaine => glycine (module M00974, complete in this genome)
(1) Betaine => N,N-Dimethylglycine. Betaine + L-Homocysteine <=> N,N-Dimethylglycine + L-Methionine (R02821, EC 2.1.1.5). Catalysed by betaine-homocysteine S-methyltransferase: bhmt (496651).
(2) N,N-Dimethylglycine => Sarcosine. N,N-Dimethylglycine + Tetrahydrofolate + Electron-transferring flavoprotein <=> Sarcosine + 5,10-Methylenetetrahydrofolate + Reduced electron-transferring flavoprotein (R01565, EC 1.5.8.4). Catalysed by dimethylglycine dehydrogenase: dmgdh (100492188).
(3) Sarcosine => Glycine. Sarcosine + Tetrahydrofolate + Electron-transferring flavoprotein <=> Glycine + 5,10-Methylenetetrahydrofolate + Reduced electron-transferring flavoprotein (R00611, EC 1.5.8.3). Catalysed by sarcosine dehydrogenase: sardh (100492087).

Further reactions
  L-Cystathionine => L-Cysteine. L-Cystathionine + H2O <=> L-Cysteine + Ammonia + 2-Oxobutanoate (R01001, EC 4.4.1.1). Catalysed by cystathionine gamma-lyase: cth (394634).
  5-Methyltetrahydrofolate <=> Tetrahydrofolate. 5-Methyltetrahydrofolate + L-Homocysteine <=> Tetrahydrofolate + L-Methionine (R00946, EC 2.1.1.13). Catalysed by 5-methyltetrahydrofolate--homocysteine methyltransferase: mtr (100488827).
  Tetrahydrofolate <=> 5,10-Methylenetetrahydrofolate. [Protein]-S8-aminomethyldihydrolipoyllysine + Tetrahydrofolate <=> Dihydrolipoylprotein + 5,10-Methylenetetrahydrofolate + Ammonia (R04125, EC 2.1.2.10). Catalysed by glycine cleavage system T protein (aminomethyltransferase): amt (100491726).
  5,10-Methylenetetrahydrofolate => 5-Methyltetrahydrofolate. 5-Methyltetrahydrofolate + NADP+ <=> 5,10-Methylenetetrahydrofolate + NADPH + H+ (R01224, EC 1.5.1.53). Catalysed by methylenetetrahydrofolate reductase (NADPH): mthfr (100125082).
  5,10-Methylenetetrahydrofolate <=> Dihydrofolate. dUMP + 5,10-Methylenetetrahydrofolate <=> Dihydrofolate + dTMP (R02101, EC 2.1.1.45). Catalysed by thymidylate synthase: tyms (780313).
  Dihydrofolate <=> Tetrahydrofolate. Tetrahydrofolate + NAD+ <=> Dihydrofolate + NADH + H+ (R00936, EC 1.5.1.3). Catalysed by dihydrofolate reductase: dhfr (100486206), dhfr (733465).
  Dihydrofolate <=> Tetrahydrofolate. Tetrahydrofolate + NADP+ <=> Dihydrofolate + NADPH + H+ (R00939, EC 1.5.1.3). Catalysed by dihydrofolate reductase: dhfr.
  5,10-Methenyltetrahydrofolate => Folinic acid. Folinic acid <=> 5,10-Methenyltetrahydrofolate + H2O (R02300, EC 2.1.2.10). Catalysed by glycine cleavage system T protein (aminomethyltransferase): amt.
  Folinic acid => 5,10-Methenyltetrahydrofolate. ATP + Folinic acid + H+ <=> ADP + Orthophosphate + 5,10-Methenyltetrahydrofolate (R02301, EC 6.3.3.2). Catalysed by 5-formyltetrahydrofolate cyclo-ligase: mthfs (100145299).
  5,10-Methenyltetrahydrofolate <=> 5-Formiminotetrahydrofolate. 5-Formiminotetrahydrofolate + H+ <=> 5,10-Methenyltetrahydrofolate + Ammonia (R02302, EC 4.3.1.4). Catalysed by glutamate formiminotransferase / formiminotetrahydrofolate cyclodeaminase: ftcd (448617).
  5-Formiminotetrahydrofolate <=> Tetrahydrofolate. 5-Formiminotetrahydrofolate + L-Glutamate <=> Tetrahydrofolate + N-Formimino-L-glutamate (R02287, EC 2.1.2.5). Catalysed by glutamate formiminotransferase / formiminotetrahydrofolate cyclodeaminase: ftcd.
  5,10-Methenyltetrahydrofolate => Tetrahydrofolate. 5'-Phosphoribosylglycinamide + 5,10-Methenyltetrahydrofolate + H2O <=> 5'-Phosphoribosyl-N-formylglycinamide + Tetrahydrofolate (R04326, EC 2.1.2.2). Catalysed by phosphoribosylamine--glycine ligase / phosphoribosylglycinamide formyltransferase / phosphoribosylformylglycinamidine cyclo-ligase: 100485140, gart (496927).
  Folinic acid => Tetrahydrofolate. Folinic acid + L-Glutamate <=> Tetrahydrofolate + N-Formyl-L-glutamate (R03189, EC 2.1.2.5). Catalysed by glutamate formiminotransferase / formiminotetrahydrofolate cyclodeaminase: ftcd.
  10-Formyltetrahydrofolate => Tetrahydrofolate. 10-Formyltetrahydrofolate + NADP+ + H2O <=> Tetrahydrofolate + CO2 + NADPH + H+ (R00941, EC 1.5.1.6). Catalysed by formyltetrahydrofolate dehydrogenase: aldh1l2 (100127737), aldh1l1 (496436).
  10-Formyltetrahydrofolate <=> Tetrahydrofolate. 10-Formyltetrahydrofolate + 5'-Phosphoribosylglycinamide <=> Tetrahydrofolate + 5'-Phosphoribosyl-N-formylglycinamide (R04325, EC 2.1.2.2). Catalysed by phosphoribosylamine--glycine ligase / phosphoribosylglycinamide formyltransferase / phosphoribosylformylglycinamidine cyclo-ligase: 100485140, gart.
  10-Formyltetrahydrofolate <=> Tetrahydrofolate. 10-Formyltetrahydrofolate + 1-(5'-Phosphoribosyl)-5-amino-4-imidazolecarboxamide <=> Tetrahydrofolate + 1-(5'-Phosphoribosyl)-5-formamido-4-imidazolecarboxamide (R04560, EC 2.1.2.3). Catalysed by phosphoribosylaminoimidazolecarboxamide formyltransferase / IMP cyclohydrolase: atic (448061).
  Glycine + S-Adenosyl-L-methionine => Sarcosine + S-Adenosyl-L-homocysteine. S-Adenosyl-L-methionine + Glycine <=> S-Adenosyl-L-homocysteine + Sarcosine (R00367, EC 2.1.1.20). Catalysed by glycine N-methyltransferase: gnmt (116410885).
  L-Homocysteine => L-Methionine. S-Methyl-L-methionine + L-Homocysteine <=> 2 L-Methionine (R11063, EC 2.1.1.10). Catalysed by homocysteine S-methyltransferase: MGC75760 (394486).
  Folate => Tetrahydrofolate. Tetrahydrofolate + 2 NAD+ <=> Folate + 2 NADH + 2 H+ (R00937, EC 1.5.1.3). Catalysed by dihydrofolate reductase: dhfr.
  Folate => Tetrahydrofolate. Tetrahydrofolate + 2 NADP+ <=> Folate + 2 NADPH + 2 H+ (R00940, EC 1.5.1.3). Catalysed by dihydrofolate reductase: dhfr.
  Folate <=> Dihydrofolate. Dihydrofolate + NAD+ <=> Folate + NADH + H+ (R02235, EC 1.5.1.3). Catalysed by dihydrofolate reductase: dhfr.
  Folate <=> Dihydrofolate. Dihydrofolate + NADP+ <=> Folate + NADPH + H+ (R02236, EC 1.5.1.3). Catalysed by dihydrofolate reductase: dhfr.

Other genes on the map
  gldc (100497481): glycine dehydrogenase (decarboxylating), mitochondrial [K00281; EC 1.4.4.2]
  dld (100485480): dihydrolipoyl dehydrogenase, mitochondrial [K00382; EC 1.8.1.4]
  gcsh (496433): glycine cleavage system H protein [K02437]

Modules complete in this genome
  Methionine degradation (M00035)
  C1-unit interconversion, eukaryotes (M00141)
  Cysteine biosynthesis, homocysteine + serine => cysteine (M00338)
  Betaine biosynthesis, choline => betaine (M00555)
  Glycine cleavage system (M00621)
  Betaine metabolism, animals, betaine => glycine (M00974)
